EMBL GEMs Polaribacter reichenbachii 6Alg 8T: Pyrimidine metabolism
Organism: Polaribacter reichenbachii 6Alg 8T
4 reactions and 3 genes.
The model file names no subsystems; reactions are grouped by the subsystem or pathway that their identifiers have in BiGG, VMH, KEGG or MetaCyc, so a group may be only a fragment of its pathway.

reaction | equation | compartment | EC | gene rule | PMID
DCMP deaminase | DCMP + H+ + H2O <=> DUMP + Ammonium | cytosol | 3.5.4.12 | WP_068360801.1 | -
ITP:cytidine 5'-phosphotransferase | Cytidine + ITP => CMP + H+ + IDP | cytosol | 2.7.1.48 | WP_068359540.1 | -
Pyruvate kinase(5) | H+ + IDP + Phosphoenolpyruvate => ITP + Pyruvate | cytosol | 2.7.1.40 | WP_068360984.1 | -
Uridine kinase (ITP:Uridine) | ITP + Uridine => H+ + IDP + UMP | cytosol | 2.7.1.48 | WP_068359540.1 | -